Pyridoxal phosphate biosynthesis in Niveispirillum cyanobacteriorum TH16

Genome GCF_002868735.1 (Alphaproteobacteria); 6 of 8 orthologous groups present.

- PdxB, 4-phosphoerythronate dehydrogenase (COG1052; EC 1.1.1.290): C0V82_RS14470 (WP_102112916.1, 329 aa)
  4-phospho-D-erythronate + NAD(+) = (R)-3-hydroxy-2-oxo-4-phosphooxybutanoate + NADH + H(+)
- dxs, Deoxyxylulose-5-phosphate synthase (COG1154; EC 2.2.1.7): C0V82_RS15860 (WP_102113124.1, 638 aa), C0V82_RS18010 (WP_102113826.1, 635 aa)
  D-glyceraldehyde 3-phosphate + pyruvate + H(+) = 1-deoxy-D-xylulose 5-phosphate + CO2
- pdxA, 4-hydroxy-L-threonine phosphate dehydrogenase PdxA (COG1995; EC 1.1.1.262): C0V82_RS04360 (WP_102111270.1, 337 aa)
  4-(phosphooxy)-L-threonine + NAD(+) = 3-amino-2-oxopropyl phosphate + CO2 + NADH
- pdxJ, Pyridoxine 5'-phosphate synthase PdxJ (COG0854; EC 2.6.99.2): C0V82_RS02945 (WP_102113194.1, 249 aa)
  3-amino-2-oxopropyl phosphate + 1-deoxy-D-xylulose 5-phosphate = pyridoxine 5'-phosphate + phosphate + 2 H2O + H(+)
- pdxK, Pyridoxal/pyridoxine/pyridoxamine kinase (COG2240; EC 2.7.1.35): C0V82_RS06975 (WP_102111702.1, 286 aa)
  pyridoxal + ATP = pyridoxal 5'-phosphate + ADP + H(+)
- pdxH, Pyridoxine/pyridoxamine 5'-phosphate oxidase (COG0259; EC 1.4.3.5): C0V82_RS08025 (WP_102111886.1, 197 aa)
  (1) pyridoxamine 5'-phosphate + O2 + H2O = pyridoxal 5'-phosphate + H2O2 + NH4(+). (2) pyridoxine 5'-phosphate + O2 = pyridoxal 5'-phosphate + H2O2
Not found in this genome: SNZ1 (COG0214), SNZ2 (COG0311)
